Organism: Pedobacter metabolipauper. Proteins placed by automatic annotation (unreviewed entries).

Member: 3-hydroxyacyl-CoA dehydrogenase (EC 1.1.1.35). Genes: ATK78_2396 (A0A4R6SXM4)
  a (3S)-3-hydroxyacyl-CoA + NAD(+) = a 3-oxoacyl-CoA + NADH + H(+) [RHEA:22432]

Pathway: fatty acid beta-oxidation (lipid metabolism) in Pedobacter metabolipauper.
